# Propanoate metabolism - Thiomicrospira microaerophila
KEGG pathway tmh00640
Organism: Thiomicrospira microaerophila (Prokaryotes > Bacteria > other Gammaproteobacteria > Thiomicrospira)
Projected from a reference pathway through KEGG orthologs, so not all of it need apply to this organism.
Class: Metabolism > Carbohydrate metabolism

[Reactions]
Oxaloacetate + Propanoyl-CoA <=> 2-Methylcitrate. 2-Methylcitrate + CoA <=> Propanoyl-CoA + Oxaloacetate + H2O (R00931, EC 2.3.3.5). Catalysed by 2-methylcitrate synthase: JX580_01255.
(Z)-But-2-ene-1,2,3-tricarboxylate <=> (2S,3R)-3-Hydroxybutane-1,2,3-tricarboxylate. (2S,3R)-3-Hydroxybutane-1,2,3-tricarboxylate <=> (Z)-But-2-ene-1,2,3-tricarboxylate + H2O (R04425, EC 4.2.1.99). Catalysed by aconitate hydratase 2 / 2-methylisocitrate dehydratase: acnB (JX580_06890).
Propanoyl-CoA <=> Propionyladenylate. Propionyladenylate + CoA <=> AMP + Propanoyl-CoA (R00926, EC 6.2.1.1). Catalysed by acetyl-CoA synthetase: acs (JX580_03960).
Propionyladenylate <=> Propanoate. ATP + Propanoate <=> Diphosphate + Propionyladenylate (R01354, EC 6.2.1.1). Catalysed by acetyl-CoA synthetase: acs.
Enzyme N6-(dihydrolipoyl)lysine => Enzyme N6-(lipoyl)lysine. Enzyme N6-(dihydrolipoyl)lysine + NAD+ <=> Enzyme N6-(lipoyl)lysine + NADH + H+ (R07618, EC 1.8.1.4). Catalysed by dihydrolipoyl dehydrogenase: lpdA (JX580_07070), JX580_08700.
Acetyl-CoA => Malonyl-CoA. ATP + Acetyl-CoA + HCO3- <=> ADP + Orthophosphate + Malonyl-CoA (R00742, EC 6.4.1.2). Catalysed by acetyl-CoA carboxylase, biotin carboxylase subunit: accC (JX580_05495); acetyl-CoA carboxylase carboxyl transferase subunit alpha: JX580_05855; acetyl-CoA carboxylase carboxyl transferase subunit beta: JX580_02840; acetyl-CoA carboxylase biotin carboxyl carrier protein: JX580_05490.
Succinate <=> Succinyl-CoA. ATP + Succinate + CoA <=> ADP + Orthophosphate + Succinyl-CoA (R00405, EC 6.2.1.5). Catalysed by succinyl-CoA synthetase alpha subunit: sucD (JX580_06780); succinyl-CoA synthetase beta subunit: sucC (JX580_06785).

[Compounds on the reference map, across all species]
Acetyl-CoA; Succinate; Thiamin diphosphate; Malonyl-CoA; Succinyl-CoA; beta-Alanine; Propanoyl-CoA; 2-Oxobutanoate; Glycerone phosphate; Propanoate; (S)-Lactate; 3-Oxopropanoate; (S)-Lactaldehyde; Propanal; Acrylic acid; Methylglyoxal; Propane-1,2-diol; (S)-Methylmalonyl-CoA; Propynoate; Lactoyl-CoA; Propenoyl-CoA; 3-Hydroxypropanoate; (R)-Methylmalonyl-CoA; Methylmalonate; 2-Methylcitrate; beta-Alanyl-CoA; Propanoyl phosphate; (Z)-But-2-ene-1,2,3-tricarboxylate; (2S,3R)-3-Hydroxybutane-1,2,3-tricarboxylate; Hydroxyacetone; 3-Hydroxypropionyl-CoA; Propane-1-ol; Propionyladenylate; 2-Hydroxybutanoic acid; 3-Oxopropionyl-CoA; (S)-Methylmalonate semialdehyde; Enzyme N6-(lipoyl)lysine; Enzyme N6-(dihydrolipoyl)lysine; 2-(alpha-Hydroxypropyl)thiamine diphosphate; Enzyme N6-(S-propyldihydrolipoyl)lysine; 2-Methyl-trans-aconitate

[Related pathways]
Glycolysis / Gluconeogenesis; Citrate cycle (TCA cycle); Glycine, serine and threonine metabolism; Cysteine and methionine metabolism; Valine, leucine and isoleucine degradation; beta-Alanine metabolism; Pyruvate metabolism; C5-Branched dibasic acid metabolism; Pantothenate and CoA biosynthesis
